Organism: Agrilus planipennis. Proteins placed by automatic annotation (unreviewed entries).

Member: 3-hydroxyacyl-[acyl-carrier-protein] dehydratase (EC 4.2.1.59); 3-oxoacyl-[acyl-carrier-protein] reductase (EC 1.1.1.100); beta-ketoacyl-[acyl-carrier-protein] synthase I (EC 2.3.1.41); enoyl-[acyl-carrier-protein] reductase (NADPH, Re-specific) (EC 1.3.1.39); enoyl-[acyl-carrier-protein] reductase (EC 1.3.1.104); oleoyl-[acyl-carrier-protein] hydrolase (EC 3.1.2.14); [acyl-carrier-protein] S-acetyltransferase (EC 2.3.1.38). Genes: LOC112903898 (A0A7F5RM69)
  a (3R)-hydroxyacyl-[ACP] = a (2E)-enoyl-[ACP] + H2O [RHEA:13097]
  (3R)-hydroxydecanoyl-[ACP] = (2E)-decenoyl-[ACP] + H2O [RHEA:41860]
  a (3R)-hydroxyacyl-[ACP] + NADP(+) = a 3-oxoacyl-[ACP] + NADPH + H(+) [RHEA:17397]
  a fatty acyl-[ACP] + malonyl-[ACP] + H(+) = a 3-oxoacyl-[ACP] + holo-[ACP] + CO2 [RHEA:22836]
  dodecanoyl-[ACP] + malonyl-[ACP] + H(+) = 3-oxotetradecanoyl-[ACP] + holo-[ACP] + CO2 [RHEA:41884]
  hexanoyl-[ACP] + malonyl-[ACP] + H(+) = 3-oxooctanoyl-[ACP] + holo-[ACP] + CO2 [RHEA:41836]
  octanoyl-[ACP] + malonyl-[ACP] + H(+) = 3-oxodecanoyl-[ACP] + holo-[ACP] + CO2 [RHEA:41852]
  decanoyl-[ACP] + malonyl-[ACP] + H(+) = 3-oxododecanoyl-[ACP] + holo-[ACP] + CO2 [RHEA:41868]
  tetradecanoyl-[ACP] + malonyl-[ACP] + H(+) = 3-oxohexadecanoyl-[ACP] + holo-[ACP] + CO2 [RHEA:41900]
  butanoyl-[ACP] + malonyl-[ACP] + H(+) = 3-oxohexanoyl-[ACP] + holo-[ACP] + CO2 [RHEA:41820]
  a 2,3-saturated acyl-[ACP] + NADP(+) = a (2E)-enoyl-[ACP] + NADPH + H(+) [RHEA:22564]
  (3R)-hydroxyhexadecanoyl-[ACP] = (2E)-hexadecenoyl-[ACP] + H2O [RHEA:41908]
  3-oxohexadecanoyl-[ACP] + NADPH + H(+) = (3R)-hydroxyhexadecanoyl-[ACP] + NADP(+) [RHEA:41904]
  3-oxooctanoyl-[ACP] + NADPH + H(+) = (3R)-hydroxyoctanoyl-[ACP] + NADP(+) [RHEA:41840]
  (3R)-hydroxydodecanoyl-[ACP] = (2E)-dodecenoyl-[ACP] + H2O [RHEA:41876]
  (3R)-hydroxyoctanoyl-[ACP] = (2E)-octenoyl-[ACP] + H2O [RHEA:41844]
  (2E)-butenoyl-[ACP] + NADPH + H(+) = butanoyl-[ACP] + NADP(+) [RHEA:41812]
  (3R)-hydroxytetradecanoyl-[ACP] = (2E)-tetradecenoyl-[ACP] + H2O [RHEA:41892]
  3-oxobutanoyl-[ACP] + NADPH + H(+) = (3R)-hydroxybutanoyl-[ACP] + NADP(+) [RHEA:41804]
  (3R)-hydroxybutanoyl-[ACP] = (2E)-butenoyl-[ACP] + H2O [RHEA:41808]
  3-oxohexanoyl-[ACP] + NADPH + H(+) = (3R)-hydroxyhexanoyl-[ACP] + NADP(+) [RHEA:41824]
  hexadecanoyl-[ACP] + malonyl-[ACP] + H(+) = 3-oxooctadecanoyl-[ACP] + holo-[ACP] + CO2 [RHEA:41916]
  (3R)-hydroxyhexanoyl-[ACP] = (2E)-hexenoyl-[ACP] + H2O [RHEA:41828]
  3-oxodecanoyl-[ACP] + NADPH + H(+) = (3R)-hydroxydecanoyl-[ACP] + NADP(+) [RHEA:41856]
  (2E)-octadecenoyl-[ACP] + NADPH + H(+) = octadecanoyl-[ACP] + NADP(+) [RHEA:41928]
  acetyl-[ACP] + malonyl-[ACP] + H(+) = 3-oxobutanoyl-[ACP] + holo-[ACP] + CO2 [RHEA:41800]
  3-oxotetradecanoyl-[ACP] + NADPH + H(+) = (3R)-hydroxytetradecanoyl-[ACP] + NADP(+) [RHEA:41888]
  3-oxododecanoyl-[ACP] + NADPH + H(+) = (3R)-hydroxydodecanoyl-[ACP] + NADP(+) [RHEA:41872]
  (2E)-tetradecenoyl-[ACP] + NADPH + H(+) = tetradecanoyl-[ACP] + NADP(+) [RHEA:41896]
  (2E)-decenoyl-[ACP] + NADPH + H(+) = decanoyl-[ACP] + NADP(+) [RHEA:41864]
  (2E)-dodecenoyl-[ACP] + NADPH + H(+) = dodecanoyl-[ACP] + NADP(+) [RHEA:41880]
  (2E)-hexenoyl-[ACP] + NADPH + H(+) = hexanoyl-[ACP] + NADP(+) [RHEA:41832]
  (2E)-hexadecenoyl-[ACP] + NADPH + H(+) = hexadecanoyl-[ACP] + NADP(+) [RHEA:41912]
  (2E)-octenoyl-[ACP] + NADPH + H(+) = octanoyl-[ACP] + NADP(+) [RHEA:41848]
  (3R)-hydroxyoctadecanoyl-[ACP] = (2E)-octadecenoyl-[ACP] + H2O [RHEA:41924]
  tetradecanoyl-[ACP] + H2O = tetradecanoate + holo-[ACP] + H(+) [RHEA:30123]
  holo-[ACP] + acetyl-CoA = acetyl-[ACP] + CoA [RHEA:41788]
  hexadecanoyl-[ACP] + H2O = hexadecanoate + holo-[ACP] + H(+) [RHEA:41932]
  3-oxooctadecanoyl-[ACP] + NADPH + H(+) = (3R)-hydroxyoctadecanoyl-[ACP] + NADP(+) [RHEA:41920]
Member: 3-hydroxyacyl-[acyl-carrier-protein] dehydratase (EC 4.2.1.59); 3-oxoacyl-[acyl-carrier-protein] reductase (EC 1.1.1.100); beta-ketoacyl-[acyl-carrier-protein] synthase I (EC 2.3.1.41); enoyl-[acyl-carrier-protein] reductase (NADPH, Re-specific) (EC 1.3.1.39); enoyl-[acyl-carrier-protein] reductase (EC 1.3.1.104); oleoyl-[acyl-carrier-protein] hydrolase (EC 3.1.2.14); [acyl-carrier-protein] S-acetyltransferase (EC 2.3.1.38). Genes: LOC108744646 (A0A1W4XJ56)
  a (3R)-hydroxyacyl-[ACP] = a (2E)-enoyl-[ACP] + H2O [RHEA:13097]
  (3R)-hydroxydecanoyl-[ACP] = (2E)-decenoyl-[ACP] + H2O [RHEA:41860]
  a (3R)-hydroxyacyl-[ACP] + NADP(+) = a 3-oxoacyl-[ACP] + NADPH + H(+) [RHEA:17397]
  a fatty acyl-[ACP] + malonyl-[ACP] + H(+) = a 3-oxoacyl-[ACP] + holo-[ACP] + CO2 [RHEA:22836]
  dodecanoyl-[ACP] + malonyl-[ACP] + H(+) = 3-oxotetradecanoyl-[ACP] + holo-[ACP] + CO2 [RHEA:41884]
  octanoyl-[ACP] + malonyl-[ACP] + H(+) = 3-oxodecanoyl-[ACP] + holo-[ACP] + CO2 [RHEA:41852]
  decanoyl-[ACP] + malonyl-[ACP] + H(+) = 3-oxododecanoyl-[ACP] + holo-[ACP] + CO2 [RHEA:41868]
  hexanoyl-[ACP] + malonyl-[ACP] + H(+) = 3-oxooctanoyl-[ACP] + holo-[ACP] + CO2 [RHEA:41836]
  tetradecanoyl-[ACP] + malonyl-[ACP] + H(+) = 3-oxohexadecanoyl-[ACP] + holo-[ACP] + CO2 [RHEA:41900]
  butanoyl-[ACP] + malonyl-[ACP] + H(+) = 3-oxohexanoyl-[ACP] + holo-[ACP] + CO2 [RHEA:41820]
  a 2,3-saturated acyl-[ACP] + NADP(+) = a (2E)-enoyl-[ACP] + NADPH + H(+) [RHEA:22564]
  (3R)-hydroxyhexadecanoyl-[ACP] = (2E)-hexadecenoyl-[ACP] + H2O [RHEA:41908]
  (3R)-hydroxyoctanoyl-[ACP] = (2E)-octenoyl-[ACP] + H2O [RHEA:41844]
  3-oxohexadecanoyl-[ACP] + NADPH + H(+) = (3R)-hydroxyhexadecanoyl-[ACP] + NADP(+) [RHEA:41904]
  (3R)-hydroxydodecanoyl-[ACP] = (2E)-dodecenoyl-[ACP] + H2O [RHEA:41876]
  (2E)-butenoyl-[ACP] + NADPH + H(+) = butanoyl-[ACP] + NADP(+) [RHEA:41812]
  3-oxobutanoyl-[ACP] + NADPH + H(+) = (3R)-hydroxybutanoyl-[ACP] + NADP(+) [RHEA:41804]
  3-oxohexanoyl-[ACP] + NADPH + H(+) = (3R)-hydroxyhexanoyl-[ACP] + NADP(+) [RHEA:41824]
  hexadecanoyl-[ACP] + malonyl-[ACP] + H(+) = 3-oxooctadecanoyl-[ACP] + holo-[ACP] + CO2 [RHEA:41916]
  (3R)-hydroxybutanoyl-[ACP] = (2E)-butenoyl-[ACP] + H2O [RHEA:41808]
  (3R)-hydroxytetradecanoyl-[ACP] = (2E)-tetradecenoyl-[ACP] + H2O [RHEA:41892]
  3-oxooctanoyl-[ACP] + NADPH + H(+) = (3R)-hydroxyoctanoyl-[ACP] + NADP(+) [RHEA:41840]
  (3R)-hydroxyhexanoyl-[ACP] = (2E)-hexenoyl-[ACP] + H2O [RHEA:41828]
  3-oxodecanoyl-[ACP] + NADPH + H(+) = (3R)-hydroxydecanoyl-[ACP] + NADP(+) [RHEA:41856]
  (2E)-octadecenoyl-[ACP] + NADPH + H(+) = octadecanoyl-[ACP] + NADP(+) [RHEA:41928]
  (2E)-decenoyl-[ACP] + NADPH + H(+) = decanoyl-[ACP] + NADP(+) [RHEA:41864]
  (2E)-dodecenoyl-[ACP] + NADPH + H(+) = dodecanoyl-[ACP] + NADP(+) [RHEA:41880]
  acetyl-[ACP] + malonyl-[ACP] + H(+) = 3-oxobutanoyl-[ACP] + holo-[ACP] + CO2 [RHEA:41800]
  3-oxotetradecanoyl-[ACP] + NADPH + H(+) = (3R)-hydroxytetradecanoyl-[ACP] + NADP(+) [RHEA:41888]
  (2E)-tetradecenoyl-[ACP] + NADPH + H(+) = tetradecanoyl-[ACP] + NADP(+) [RHEA:41896]
  (2E)-octenoyl-[ACP] + NADPH + H(+) = octanoyl-[ACP] + NADP(+) [RHEA:41848]
  (3R)-hydroxyoctadecanoyl-[ACP] = (2E)-octadecenoyl-[ACP] + H2O [RHEA:41924]
  tetradecanoyl-[ACP] + H2O = tetradecanoate + holo-[ACP] + H(+) [RHEA:30123]
  holo-[ACP] + acetyl-CoA = acetyl-[ACP] + CoA [RHEA:41788]
  (2E)-hexenoyl-[ACP] + NADPH + H(+) = hexanoyl-[ACP] + NADP(+) [RHEA:41832]
  (2E)-hexadecenoyl-[ACP] + NADPH + H(+) = hexadecanoyl-[ACP] + NADP(+) [RHEA:41912]
  hexadecanoyl-[ACP] + H2O = hexadecanoate + holo-[ACP] + H(+) [RHEA:41932]
  3-oxooctadecanoyl-[ACP] + NADPH + H(+) = (3R)-hydroxyoctadecanoyl-[ACP] + NADP(+) [RHEA:41920]
  3-oxododecanoyl-[ACP] + NADPH + H(+) = (3R)-hydroxydodecanoyl-[ACP] + NADP(+) [RHEA:41872]
Member: very-long-chain (3R)-3-hydroxyacyl-CoA dehydratase (EC 4.2.1.134). Genes: LOC108735770 (A0A1W4WSE6), LOC108735665 (A0A1W4WT73)
  a very-long-chain (3R)-3-hydroxyacyl-CoA = a very-long-chain (2E)-enoyl-CoA + H2O [RHEA:45812]
Other members. Genes: LOC108741483 (A0A1W4XH78), LOC108738620 (A0A7F5RM33), LOC108738636 (A0A7F5RM54)

Pathway: fatty acid biosynthesis (lipid metabolism) in Agrilus planipennis.
